Organism: Nitrosopumilus cobalaminigenes. Proteins placed by automatic annotation (unreviewed entries).

Other members. Genes: C5F47_03550 (A0A7D5LZ01), C5F47_03545 (A0A7D5LZ06)

Pathway: poly-(R)-3-hydroxybutanoate biosynthesis (biopolymer metabolism) in Nitrosopumilus cobalaminigenes.
